Organism: Mus musculus (translated from human by orthology)

Regulation collected from pathway and interaction resources:
- Binding partners, no direction known: Ighm [HPRD, SPIKE; PMID 7961773, 16713569]

Target: Vpreb3
Identifier: Q61243